# Caprolactam degradation - Pseudomonas gorinensis
KEGG pathway psk00930
Organism: Pseudomonas gorinensis (Prokaryotes > Bacteria > other Gammaproteobacteria > Pseudomonas)
Genes are placed on KEGG's reference pathway by orthology. The organism may not use every step.
Only part of this genome's gene assignments is listed here.
Class: Metabolism > Xenobiotics biodegradation and metabolism

Reactions:
* epsilon-Caprolactone => 6-Hydroxyhexanoic acid. epsilon-Caprolactone + H2O <=> 6-Hydroxyhexanoic acid (R03751, EC 3.1.1.17). Catalysed by gluconolactonase: U771_18480.
* 5-Carboxy-2-pentenoyl-CoA => (3S)-3-Hydroxyadipyl-CoA. 5-Carboxy-2-pentenoyl-CoA + H2O <=> (3S)-3-Hydroxyadipyl-CoA (R06942, EC 4.2.1.17). Catalysed by enoyl-CoA hydratase: U771_15825, U771_16120; 3-hydroxyacyl-CoA dehydrogenase / enoyl-CoA hydratase / 3-hydroxybutyryl-CoA epimerase: U771_24235; 3-hydroxyacyl-CoA dehydrogenase / enoyl-CoA hydratase / 3-hydroxybutyryl-CoA epimerase / enoyl-CoA isomerase: fadB (U771_08895).
* (3S)-3-Hydroxyadipyl-CoA => 3-Oxoadipyl-CoA. (3S)-3-Hydroxyadipyl-CoA + NAD+ <=> 3-Oxoadipyl-CoA + NADH + H+ (R06941, EC 1.1.1.35). Catalysed by 3-hydroxyacyl-CoA dehydrogenase / enoyl-CoA hydratase / 3-hydroxybutyryl-CoA epimerase: U771_24235; 3-hydroxyacyl-CoA dehydrogenase / enoyl-CoA hydratase / 3-hydroxybutyryl-CoA epimerase / enoyl-CoA isomerase: fadB.
* Cyclohexyl isocyanide => N-Cyclohexylformamide. N-Cyclohexylformamide <=> Cyclohexyl isocyanide + H2O (R05771, EC 4.2.1.103). Catalysed by cyclohexyl-isocyanide hydratase: U771_10845.
* Cyclohexane => Cyclohexanol. Cyclohexane + Oxygen + NADH + H+ <=> Cyclohexanol + NAD+ + H2O (R06945, EC 1.14.15.3). Catalysed by alkane 1-monooxygenase: U771_18830.
